Fatty acid biosynthesis in Plasticicumulans acidivorans

Class: Lipid metabolism. Proteins placed by automatic annotation (unreviewed entries).

Member: enoyl-[acyl-carrier-protein] reductase (NADH) (EC 1.3.1.9). Genes: C7443_10747 (A0A317MSY2), C7443_105296 (A0A317MVA1)
  a 2,3-saturated acyl-[ACP] + NAD(+) = a (2E)-enoyl-[ACP] + NADH + H(+) [RHEA:10240]
Member: beta-ketoacyl-[acyl-carrier-protein] synthase III (EC 2.3.1.180). Genes: fabH (C7443_11083, A0A317MT95)
  malonyl-[ACP] + acetyl-CoA + H(+) = 3-oxobutanoyl-[ACP] + CO2 + CoA [RHEA:12080]
Member: 3-hydroxyacyl-[acyl-carrier-protein] dehydratase (EC 4.2.1.59); trans-2-decenoyl-[acyl-carrier-protein] isomerase (EC 5.3.3.14). Genes: fabA (C7443_11349, A0A317MRF8)
  a (3R)-hydroxyacyl-[ACP] = a (2E)-enoyl-[ACP] + H2O [RHEA:13097]
  (3R)-hydroxydecanoyl-[ACP] = (2E)-decenoyl-[ACP] + H2O [RHEA:41860]
  (2E)-decenoyl-[ACP] = (3Z)-decenoyl-[ACP] [RHEA:23568]
Member: 3-oxoacyl-[acyl-carrier-protein] reductase (EC 1.1.1.100). Genes: C7443_11085 (A0A317MSL2)
  a (3R)-hydroxyacyl-[ACP] + NADP(+) = a 3-oxoacyl-[ACP] + NADPH + H(+) [RHEA:17397]
Member: beta-ketoacyl-[acyl-carrier-protein] synthase I (EC 2.3.1.41). Genes: C7443_11348 (A0A317MW05)
  a fatty acyl-[ACP] + malonyl-[ACP] + H(+) = a 3-oxoacyl-[ACP] + holo-[ACP] + CO2 [RHEA:22836]
  (3Z)-decenoyl-[ACP] + malonyl-[ACP] + H(+) = 3-oxo-(5Z)-dodecenoyl-[ACP] + holo-[ACP] + CO2 [RHEA:54940]
Member: beta-ketoacyl-[acyl-carrier-protein] synthase I (EC 2.3.1.41); beta-ketoacyl-[acyl-carrier-protein] synthase II (EC 2.3.1.179). Genes: C7443_11087 (A0A317MRV3), C7443_10121 (A0A317N0T9)
  a fatty acyl-[ACP] + malonyl-[ACP] + H(+) = a 3-oxoacyl-[ACP] + holo-[ACP] + CO2 [RHEA:22836]
  (9Z)-hexadecenoyl-[ACP] + malonyl-[ACP] + H(+) = 3-oxo-(11Z)-octadecenoyl-[ACP] + holo-[ACP] + CO2 [RHEA:55040]
Other members. Genes: acpP (C7443_11086, A0A317MRN6), C7443_104295 (A0A317N184)
